A KEGG organism pathway
Organism: Drosophila ananassae (Eukaryotes > Animals > Insects > Diptera)
Genes are placed on KEGG's reference pathway by orthology. The organism may not use every step.

## Reaction sequence 1 (genes listed for only part of it)
1. L-Tryptophan => 5-Hydroxy-L-tryptophan. Tetrahydrobiopterin + L-Tryptophan + Oxygen <=> 5-Hydroxy-L-tryptophan + Dihydrobiopterin + H2O (R01814, EC 1.14.16.4). Catalysed by tryptophan 5-monooxygenase: Trhn (6492953).
2. 5-Hydroxy-L-tryptophan => Serotonin. 5-Hydroxy-L-tryptophan <=> Serotonin + CO2 (R02701, EC 4.1.1.28). Catalysed by aromatic-L-amino-acid/L-tryptophan decarboxylase: 6498023.
3. Serotonin => N-Acetylserotonin. Acetyl-CoA + Serotonin <=> CoA + N-Acetylserotonin (R02911, EC 2.3.1.87). Catalysed by arylalkylamine N-acetyltransferase: speck (6494240).
4. N-Acetylserotonin => Melatonin. Reaction R03130. No gene is listed for this step.

## Further reactions
L-Tryptophan => L-Formylkynurenine. L-Tryptophan + Oxygen <=> L-Formylkynurenine (R00678, EC 1.13.11.11). Catalysed by tryptophan 2,3-dioxygenase: vermilion (6508747).
L-Formylkynurenine => L-Kynurenine. L-Formylkynurenine + H2O <=> Formate + L-Kynurenine (R01959, EC 3.5.1.9). Catalysed by arylformamidase: 6498510.
L-Kynurenine => 3-Hydroxy-L-kynurenine. L-Kynurenine + Oxygen + NADPH + H+ <=> 3-Hydroxy-L-kynurenine + NADP+ + H2O (R01960, EC 1.14.13.9). Catalysed by kynurenine 3-monooxygenase: cn (6494557).
L-Tryptophan => Tryptamine. L-Tryptophan <=> Tryptamine + CO2 (R00685, EC 4.1.1.105, 4.1.1.28). Catalysed by aromatic-L-amino-acid/L-tryptophan decarboxylase: 6498023.
3-Hydroxyanthranilate => Cinnavalininate. 2 3-Hydroxyanthranilate + 4 Oxygen <=> Cinnavalininate + 2 Superoxide + 2 Hydrogen peroxide + 2 H+ (R02670, EC 1.11.1.6). Catalysed by catalase: 6498348, 6506282.
Indole-3-acetaldehyde => Indole-3-acetate. Indole-3-acetaldehyde + NAD+ + H2O <=> Indole-3-acetate + NADH + H+ (R02678, EC 1.2.1.3). Catalysed by aldehyde dehydrogenase (NAD+): Aldh (6505382), 6505615; aldehyde dehydrogenase family 7 member A1: Aldh7A1 (6493640).
Formylanthranilate => Anthranilate. Formylanthranilate + H2O <=> Formate + Anthranilate (R00988, EC 3.5.1.9). Catalysed by arylformamidase: 6498510.
L-Kynurenine => 4-(2-Aminophenyl)-2,4-dioxobutanoate. L-Kynurenine + 2-Oxoglutarate <=> 4-(2-Aminophenyl)-2,4-dioxobutanoate + L-Glutamate (R01956, EC 2.6.1.7). Catalysed by kynurenine---oxoglutarate transaminase / cysteine-S-conjugate beta-lyase / glutamine---phenylpyruvate transaminase: Kyat (6505708).
3-Hydroxy-L-kynurenine => 4-(2-Amino-3-hydroxyphenyl)-2,4-dioxobutanoate. 3-Hydroxy-L-kynurenine + 2-Oxoglutarate <=> 4-(2-Amino-3-hydroxyphenyl)-2,4-dioxobutanoate + L-Glutamate (R04171, EC 2.6.1.7). Catalysed by kynurenine---oxoglutarate transaminase / cysteine-S-conjugate beta-lyase / glutamine---phenylpyruvate transaminase: Kyat.
2-Oxoadipate => Glutaryl-CoA. 2-Oxoadipate + CoA + NAD+ <=> Glutaryl-CoA + CO2 + NADH + H+ (R01933, EC 1.2.1.-). Catalysed by dihydrolipoyl dehydrogenase: 6507206; 2-oxoglutarate dehydrogenase E2 component (dihydrolipoamide succinyltransferase): 6499648; 2-oxoadipate dehydrogenase E1 component: 6501192.
Glutaryl-CoA => Crotonoyl-CoA. Glutaryl-CoA + Electron-transferring flavoprotein <=> Crotonoyl-CoA + Reduced electron-transferring flavoprotein + CO2 (R02488, EC 1.3.8.6). Catalysed by glutaryl-CoA dehydrogenase: 6498508.
Crotonoyl-CoA => (S)-3-Hydroxybutanoyl-CoA. (S)-3-Hydroxybutanoyl-CoA <=> Crotonoyl-CoA + H2O (R03026, EC 4.2.1.17). Catalysed by enoyl-CoA hydratase: Echs1 (6494025); enoyl-CoA hydratase / long-chain 3-hydroxyacyl-CoA dehydrogenase: Mtpalpha (6504621).
Acetoacetyl-CoA => Acetyl-CoA. 2 Acetyl-CoA <=> CoA + Acetoacetyl-CoA (R00238, EC 2.3.1.9). Catalysed by acetyl-CoA C-acetyltransferase: Acat1 (6503926), Acat2 (6507083).
5-Hydroxy-N-formylkynurenine => 5-Hydroxykynurenine. 5-Hydroxy-N-formylkynurenine + H2O <=> 5-Hydroxykynurenine + Formate (R04911, EC 3.5.1.9). Catalysed by arylformamidase: 6498510.
5-Hydroxykynurenine => 5-Hydroxykynurenamine. 5-Hydroxykynurenamine + CO2 <=> 5-Hydroxykynurenine (R04909, EC 4.1.1.28). Catalysed by aromatic-L-amino-acid/L-tryptophan decarboxylase: 6498023.
5-Hydroxyindoleacetaldehyde => 5-Hydroxyindoleacetate. 5-Hydroxyindoleacetaldehyde + NAD+ + H2O <=> 5-Hydroxyindoleacetate + H+ + NADH (R04903, EC 1.2.1.3). Catalysed by aldehyde dehydrogenase (NAD+): Aldh, 6505615; aldehyde dehydrogenase family 7 member A1: Aldh7A1.

This pathway is Tryptophan metabolism - Drosophila ananassae.
KEGG pathway dan00380
Class: Metabolism > Amino acid metabolism
